Purine nucleoside salvage in Dendrothele bispora CBS 962.96

Class: Purine metabolism. Proteins placed by automatic annotation (unreviewed entries).

Other members. Genes: K435DRAFT_870639 (A0A4S8L628)
